RNA biosynthesis > transcriptional regulation > C2C2 transcription factor superfamily > transcription factor (YABBY)
Aquilegia oxysepala, MapMan bin assignment (PLAZA 5.0)

Identifier: 15.5.1.4
Parent bin: RNA biosynthesis > transcriptional regulation > C2C2 transcription factor superfamily

Genes assigned to this bin (5):
Aqoxy3G00537, Aqoxy1G00610, Aqoxy3G02889, Aqoxy7G00718, Aqoxy7G03677
